Pathway: Pantothenate and CoA biosynthesis - Meleagris gallopavo (turkey)
KEGG pathway mgp00770
Organism: Meleagris gallopavo (turkey) (Eukaryotes > Animals > Birds > Galliformes)
Projected from a reference pathway through KEGG orthologs, so not all of it need apply to this organism.
Class: Metabolism > Metabolism of cofactors and vitamins

Coenzyme A biosynthesis, pantothenate => CoA (module M00120, complete in this genome):
(1) Pantothenate => D-4'-Phosphopantothenate. ATP + Pantothenate <=> ADP + D-4'-Phosphopantothenate (R03018, EC 2.7.1.33). Catalysed by type II pantothenate kinase: PANK1 (100538379), PANK2 (100539295), PANK3 (100540294).
(2) D-4'-Phosphopantothenate => (R)-4'-Phosphopantothenoyl-L-cysteine. ATP + D-4'-Phosphopantothenate + L-Cysteine <=> AMP + Diphosphate + (R)-4'-Phosphopantothenoyl-L-cysteine (R04230, EC 6.3.2.51). Catalysed by phosphopantothenate---cysteine ligase (ATP): PPCS (100548772).
(3) (R)-4'-Phosphopantothenoyl-L-cysteine => Pantetheine 4'-phosphate. (R)-4'-Phosphopantothenoyl-L-cysteine <=> Pantetheine 4'-phosphate + CO2 (R03269, EC 4.1.1.36). Catalysed by phosphopantothenoylcysteine decarboxylase: PPCDC (100542025).
(4) Pantetheine 4'-phosphate <=> Dephospho-CoA. ATP + Pantetheine 4'-phosphate <=> Diphosphate + Dephospho-CoA (R03035, EC 2.7.7.3). Catalysed by phosphopantetheine adenylyltransferase / dephospho-CoA kinase: COASY (100549752).
(5) Dephospho-CoA => CoA. ATP + Dephospho-CoA <=> ADP + CoA (R00130, EC 2.7.1.24). Catalysed by phosphopantetheine adenylyltransferase / dephospho-CoA kinase: COASY.

Pyrimidine degradation, uracil => beta-alanine, thymine => 3-aminoisobutanoate (module M00046, complete in this genome):
(1) Uracil <=> 5,6-Dihydrouracil. 5,6-Dihydrouracil + NADP+ <=> Uracil + NADPH + H+ (R00978, EC 1.3.1.2). Catalysed by dihydropyrimidine dehydrogenase (NADP+): DPYD (100538897).
(2) 5,6-Dihydrouracil => 3-Ureidopropionate. 5,6-Dihydrouracil + H2O <=> 3-Ureidopropionate (R02269, EC 3.5.2.2). Catalysed by dihydropyrimidinase: DPYS (100551410).
(3) 3-Ureidopropionate => beta-Alanine. 3-Ureidopropionate + H2O <=> beta-Alanine + CO2 + Ammonia (R00905, EC 3.5.1.6). Catalysed by beta-ureidopropionase: UPB1 (100546726).
(4) New starting compound: Thymine => (R)-5,6-Dihydrothymine. (R)-5,6-Dihydrothymine + NADP+ <=> Thymine + NADPH + H+ (R01415, EC 1.3.1.2). Catalysed by dihydropyrimidine dehydrogenase (NADP+): DPYD.
(5) (R)-5,6-Dihydrothymine => (R)-3-Ureidoisobutyrate. (R)-5,6-Dihydrothymine + H2O <=> (R)-3-Ureidoisobutyrate (R03055, EC 3.5.2.2). Catalysed by dihydropyrimidinase: DPYS.
(6) (R)-3-Ureidoisobutyrate => (R)-3-Amino-2-methylpropanoate. (R)-3-Ureidoisobutyrate + H2O <=> (R)-3-Amino-2-methylpropanoate + CO2 + Ammonia (R04666, EC 3.5.1.6). Catalysed by beta-ureidopropionase: UPB1.

Further reactions:
- L-Valine <=> 3-Methyl-2-oxobutanoic acid. L-Valine + 2-Oxoglutarate <=> 3-Methyl-2-oxobutanoic acid + L-Glutamate (R01214, EC 2.6.1.42). Catalysed by branched-chain amino acid aminotransferase: BCAT1 (100539235).
- L-Aspartate => beta-Alanine. L-Aspartate <=> beta-Alanine + CO2 (R00489, EC 4.1.1.11). Catalysed by sulfinoalanine decarboxylase / aspartate 1-decarboxylase: GADL1 (100547015), CSAD (100547396).
- 3-Aminopropanal => beta-Alanine. 3-Aminopropanal + NAD+ + H2O <=> beta-Alanine + NADH + H+ (R00904, EC 1.2.1.3). Catalysed by aldehyde dehydrogenase (NAD+): ALDH3A2 (100547956), ALDH2 (100548356).
- Pantetheine 4'-phosphate <=> Dephospho-CoA. Dephospho-CoA + H2O <=> Pantetheine 4'-phosphate + AMP (R03036, EC 3.6.1.9). Catalysed by ectonucleotide pyrophosphatase/phosphodiesterase family member 1/3: ENPP1 (100544125), ENPP3 (100544279).
- CoA + Apo-[acyl-carrier protein] => Acyl-carrier protein + Adenosine 3',5'-bisphosphate. CoA + Apo-[acyl-carrier protein] <=> Adenosine 3',5'-bisphosphate + Acyl-carrier protein (R01625, EC 2.7.8.-). Catalysed by 4'-phosphopantetheinyl transferase: AASDHPPT (100542622).
- Pantetheine => Pantetheine 4'-phosphate. ATP + Pantetheine <=> ADP + Pantetheine 4'-phosphate (R02971, EC 2.7.1.33). Catalysed by type II pantothenate kinase: PANK1, PANK2, PANK3.
- Pantetheine => Pantothenate. Pantetheine + H2O <=> Pantothenate + Cysteamine (R02973, EC 3.5.1.92). Catalysed by pantetheine hydrolase: LOC100541961 (100541961), LOC100542733 (100542733).
- N-((R)-Pantothenoyl)-L-cysteine => (R)-4'-Phosphopantothenoyl-L-cysteine. ATP + N-((R)-Pantothenoyl)-L-cysteine <=> ADP + (R)-4'-Phosphopantothenoyl-L-cysteine (R04391, EC 2.7.1.33). Catalysed by type II pantothenate kinase: PANK1, PANK2, PANK3.

Modules complete in this genome:
- Pyrimidine degradation, uracil => beta-alanine, thymine => 3-aminoisobutanoate (M00046)
- Coenzyme A biosynthesis, pantothenate => CoA (M00120)
